A KEGG organism pathway
Organism: Vibrio alfacsensis (Prokaryotes > Bacteria > other Gammaproteobacteria > Vibrio)
The steps and any description are KEGG's general ones. This genome's genes are matched to them by orthology.

## Interactions and regulation (reference wiring, genes placed by orthology)
* Key: -> activation, -| inhibition, => induced expression, =| repressed expression, --- binding, -+- dissociation, ..> indirect effect, -/- lost interaction, ... state change.
* D1115_02965 [luxS] is linked to D1115_20325 [luxQ] via AI-2
* D1115_20325 [luxQ] -> D1115_10260 [luxU] (phosphorylation)
* D1115_10260 [luxU] -> D1115_10265 [luxO] (phosphorylation)
* D1115_01580 [aphA] =| D1115_03070 [hapR]
* D1115_02965 [luxS] is linked to R-THMF (relation type not given)
* D1115_01430 [crp] => D1115_01745 [zur]

## Genes
* D1115_02965: S-ribosylhomocysteine lyase [K07173; EC 4.4.1.21]
* D1115_20325: response regulator [K10909; EC 2.7.13.3, 3.1.3.-]
* D1115_10260: Hpt domain-containing protein [K10911]
* D1115_10265: sigma-54-dependent Fis family transcriptional regulator [K10912]
* D1115_01340: RNA chaperone Hfq [K03666]
* D1115_03070: TetR/AcrR family transcriptional regulator [K10913]
* D1115_01580: PadR family transcriptional regulator [K10917]
* D1115_09625: anthranilate synthase component 1 [K01657; EC 4.1.3.27]
* D1115_09630: aminodeoxychorismate/anthranilate synthase component II [K01658; EC 4.1.3.27]
* D1115_07055: 3-deoxy-7-phosphoheptulonate synthase [K01626; EC 2.5.1.54]
* D1115_12635: 3-deoxy-7-phosphoheptulonate synthase [K01626; EC 2.5.1.54]
* D1115_04790: glutamate decarboxylase [K01580; EC 4.1.1.15]
* D1115_08000: amino acid permease [K20265]
* D1115_07880: extracellular solute-binding protein [K02055]
* D1115_07855: ABC transporter permease [K02053]
* D1115_07860: ABC transporter permease [K02054]
* D1115_07865: ABC transporter ATP-binding protein [K02052]
* D1115_03505: AMP-dependent synthetase [K01897; EC 6.2.1.3]
* fadD (D1115_10905): long-chain-fatty-acid--CoA ligase FadD [K01897; EC 6.2.1.3]
* D1115_01430: cAMP-activated global transcriptional regulator CRP [K10914]
* D1115_01745: transcriptional regulator Zur [K09823]
* D1115_09450: GTP cyclohydrolase II [K01497; EC 3.5.4.25]
* ribD (D1115_11860): bifunctional diaminohydroxyphosphoribosylaminopyrimidine deaminase/5-amino-6-(5-phosphoribosylamino)uracil reductase RibD [K11752; EC 3.5.4.26, 1.1.1.193]
* D1115_07795: DMT family transporter [K09936]
* D1115_07800: DMT family transporter [K09936]
* D1115_10225: oligopeptide ABC transporter substrate-binding protein OppA [K15580]
* oppB (D1115_10220): oligopeptide ABC transporter permease OppB [K15581]
* oppC (D1115_10215): oligopeptide ABC transporter permease OppC [K15582]
* D1115_10210: ABC transporter ATP-binding protein [K15583]
* D1115_10205: ABC transporter ATP-binding protein [K10823]
* D1115_03245: ABC transporter substrate-binding protein [K02035]
* D1115_14920: ABC transporter substrate-binding protein [K02035]
* D1115_15810: ABC transporter substrate-binding protein [K02035]
* D1115_19810: ABC transporter substrate-binding protein [K02035]
* D1115_03240: ABC transporter permease [K02033]
* D1115_14915: ABC transporter permease [K02033]
* D1115_03235: ABC transporter permease [K02034]
* D1115_14910: ABC transporter permease [K02034]
* D1115_15820: ABC transporter permease [K02034]
* D1115_03230: ABC transporter ATP-binding protein [K02031]
* D1115_14390: ABC transporter ATP-binding protein [K02031]
* D1115_14925: ABC transporter ATP-binding protein [K02031]
* D1115_15825: ABC transporter ATP-binding protein [K02031]
* D1115_03225: ABC transporter ATP-binding protein [K02032]
* D1115_14385: ATP-binding cassette domain-containing protein [K02032]
* yidC (D1115_00015): membrane protein insertase YidC [K03217]
* D1115_00765: protein translocase subunit SecE [K03073]
* secG (D1115_03340): preprotein translocase subunit SecG [K03075]
* secY (D1115_13790): preprotein translocase subunit SecY [K03076]
* yajC (D1115_12375): preprotein translocase subunit YajC [K03210]
* secB (D1115_01190): protein-export chaperone SecB [K03071]
* D1115_02980: signal recognition particle protein [K03106; EC 3.6.5.4]
* D1115_06985: tandem-95 repeat protein
* D1115_19825: ATP-binding cassette domain-containing protein

The pathway described above: Quorum sensing - Vibrio alfacsensis
KEGG pathway vaf02024
Class: Cellular Processes > Cellular community - prokaryotes

Quorum sensing (QS) is a regulatory system that allows bacteria to share information about cell density and adjust gene expression accordingly. All QS bacteria produce and release chemical signal molecules called autoinducers (AIs) that increase in concentration as a function of cell density. The most commonly studied AIs belong to one of the following three categories: acylated homoserine lactones, also referred to as AI-1, used by Gram-negative bacteria; peptide signals, used by Gram-positive bacteria; and AI-2, used by both Gram-negative and Gram-positive bacteria. QS can be divided into at least 4 steps: production of AIs by the bacterial cell; release of AIs, either actively or passively, into the surrounding environment; recognition of AIs by specific receptors; and leading to changes in gene regulation once they exceed a threshold concentration. The processes controlled by QS include virulence, competence, conjugation, antibiotic production, motility, sporulation, and biofilm formation.
